Organism: Methylobacillus flagellatus KT, genome GCF_000013705.1 (Betaproteobacteria); 3 of 5 orthologous groups of one pathway present.

- GcvT, Glycine cleavage system protein T (aminomethyltransferase) (COG0404; EC 2.1.2.10): MFLA_RS02255 (WP_011478806.1, 372 aa), MFLA_RS02335 (WP_011478821.1, 961 aa)
- GcvH, Glycine cleavage system protein H (lipoate-binding) (COG0509): MFLA_RS01160 (WP_011478593.1, 123 aa)
- Lpd, Dihydrolipoyl dehydrogenase (COG1249; EC 1.8.1.4): MFLA_RS10600 (WP_011480297.1, 588 aa)
Not found in this genome: GcvP1 (COG0403), GcvP2 (COG1003)

Pathway or system: Glycine cleavage.
